Organism: Ceratophyllum demersum
Source: MapMan bin assignment (PLAZA 5.0)

Genes assigned to this bin (3):
- CDE02G2358
- CDE02G3654
- CDE11G1263

MapMan bin: Cell cycle organisation > DNA replication > elongation > DNA polymerase delta complex > component POLD4
Identifier: 13.2.3.2.4
Parent bin: Cell cycle organisation > DNA replication > elongation > DNA polymerase delta complex
